AGORA2 Paenibacillus tuaregi DSM 102801: genome-scale metabolic model of Paenibacillus tuaregi DSM 102801 (version 2.01)
AGORA2 reconstructs the metabolism of human-associated microbes: drafts from KBase/ModelSEED refined with the DEMETER pipeline (Heinken et al. 2023, PMID 36658342).

The model has 1226 reactions, 1140 metabolites and 993 genes. Metabolites by compartment: cytoplasm 1029, extracellular 111.
Reactions are grouped by the subsystem they have in other AGORA2 strains.

Subsystems (reactions, genes):
- Glycerophospholipid metabolism: 133, 22
- Transport, extracellular: 121, 197
- Exchange/demand reaction: 120, 123
- Fatty acid synthesis: 103, 16
- Nucleotide interconversion: 69, 48
- Cell wall biosynthesis: 61, 39
- Glycolysis/gluconeogenesis: 34, 35
- Valine, leucine, and isoleucine metabolism: 30, 23
- Methionine and cysteine metabolism: 27, 42
- Folate metabolism: 24, 23
- Pyrimidine synthesis: 23, 11
- Pentose phosphate pathway: 23, 23
- Arginine and proline metabolism: 22, 22
- NAD metabolism: 19, 16
- Ubiquinone and other terpenoid-quinone biosynthesis: 18, 3
- Peptide metabolism: 18, 5
- Pyruvate metabolism: 17, 20
- Starch and sucrose metabolism: 17, 19
- Pyrimidine catabolism: 16, 12
- Citric acid cycle: 16, 15
- Vitamin B12 metabolism: 15, 9
- Terpenoid backbone biosynthesis: 15, 9
- Purine synthesis: 14, 14
- Glycine, serine, alanine, and threonine metabolism: 14, 19
- Respiration: 14, 34
- Aminosugar metabolism: 13, 15
- Vitamin B2 metabolism: 12, 11
- Histidine metabolism: 12, 15
- CoA synthesis: 11, 9
- Phenylalanine metabolism: 11, 23
- Tryptophan metabolism: 9, 9
- Fatty acid oxidation: 9, 9
- Alanine and aspartate metabolism: 9, 24
- Heme synthesis: 9, 13
- Lysine metabolism: 8, 8
- Vitamin B6 metabolism: 8, 8
- Thiamine metabolism: 8, 6
- Purine catabolism: 8, 8
- Pentose and glucuronate interconversions: 7, 7
- Fructose and mannose metabolism: 7, 10
- Glutamate metabolism: 7, 9
- Urea cycle: 6, 18
- Galactose metabolism: 6, 13
- Inositol phosphate metabolism: 5, 13
- Butanoate metabolism: 5, 5
- Propanoate metabolism: 4, 6
- Beta-alanine metabolism: 4, 3
- Nucleotide salvage pathway: 4, 4
- Tetrahydrobiopterin metabolism: 4, 6
- Tyrosine metabolism: 4, 16
- Plant polysaccharide degradation: 4, 6
- Glyoxylate and dicarboxylate metabolism: 4, 3
- Sulfur metabolism: 4, 14
- Unassigned: 4, 3
- Biotin metabolism: 3, 3
- Cholesterol metabolism: 3, 3
- tRNA Charging: 3, 3
- Nitrogen metabolism: 3, 3
- ROS detoxification: 3, 5
- Aminobenzoate degradation: 2, 4
- Glutathione metabolism: 2, 7
- Nucleotide sugar metabolism: 2, 3
- Reactions with no subsystem: 2, 1
- Histone phosphorylation: 2, 3
- Phosphonate and phosphinate metabolism: 1, 2
- Benzoate degradation: 1, 2
- Transport: 1, 1
- Miscellaneous: 1, 1
- Inorganic ion metabolism: 1, 1
- Squalene and cholesterol synthesis: 1, 1
- Aminophosphonate metabolism: 1, 1
- Oxidative phosphorylation: 1, 2
- Lipoate metabolism: 1, 1
- Selenoamino acid metabolism: 1, 1
- Lipopolysaccharide biosynthesis: 1, 2
- CoA catabolism: 1, 1